CTP biosynthesis via salvage pathway in Franconibacter pulveris

Class: Pyrimidine metabolism. Proteins placed by automatic annotation (unreviewed entries).

Sub-pathway: CTP from cytidine
Step 1 of 3: uridine/cytidine kinase (EC 2.7.1.48). Genes: udk (ACH50_12925, A0A0J8VLG6)
  cytidine + ATP = CMP + ADP + H(+) [RHEA:24674]
  uridine + ATP = UMP + ADP + H(+) [RHEA:16825]
